Spinocerebellar ataxia - Hipposideros armiger (great roundleaf bat)
KEGG pathway hai05017
Organism: Hipposideros armiger (great roundleaf bat) (Eukaryotes > Animals > Mammals > Chiroptera)
The steps and any description are KEGG's general ones. This genome's genes are matched to them by orthology.
Class: Human Diseases > Neurodegenerative disease

[Interactions and regulation (reference wiring, genes placed by orthology)]
L-Glutamate activates GRM1 and GRIA1/GRIA2/GRIA3.
GRM1 activates 109385746 [GNAQ].
109385746 [GNAQ] activates PLCB4 group (PLCB4, PLCB1, PLCB2, PLCB3).
PLCB4 group activates Diacylglycerol and D-myo-Inositol 1,4,5-trisphosphate.
D-myo-Inositol 1,4,5-trisphosphate activates ITPR1/ITPR3/109372316 [ITPR2].
Diacylglycerol activates PRKCA/PRKCB/PRKCG.
PRKCA/PRKCB/PRKCG has lost its interaction with TRPC3.
Calcium cation activates 109395341 [RYR1].
ATXN2/ATXN2L/ATXN3 activates ITPR1/ITPR3/109372316 [ITPR2].
PDYN activates GRIN1 group (GRIN1, GRIN2A, GRIN2B, GRIN2C, GRIN2D, GRIN3A, GRIN3B).
OMA1 activates OPA1.
PRKCA/PRKCB/PRKCG inhibits TRPC3.
SPTBN2 inhibits GRM1.
ATXN3 indirectly inhibits the complex of PSMA6 group (PSMA6, PSMA4, PSMA7, PSMA8, PSMA5, PSMA1, PSMA3, PSMB6, PSMB7, PSMB3, PSMB2, PSMB5, PSMB1, PSMB4, 109394924 [PSMA2], 109396829 [PSMA2], 109376413 [PSMA1]) + PSMC2 group (PSMC2, PSMC1, PSMC4, PSMC6, PSMC3, PSMC5, PSMD2, PSMD1, PSMD3, PSMD9, PSMD12, PSMD11, PSMD6, PSMD7, PSMD13, PSMD4, PSMD14, PSMD8, ADRM1, SEM1).
The complex of ERN1 + TRAF2 activates MAP3K5.
MAP3K5 activates MAPK8/MAPK9/109377948 [JNK].
ATXN1L/ATXN1 inhibits KAT5.
The complex of KAT5 + RORA has lost its interaction with ITPR1, ATP2A1/ATP2A2/ATP2A3, TRPC3, SLC1A6 and GRM1.
AMBRA1 activates BECN2/BECN1 by phosphorylation.
ATXN3 has lost its interaction with BECN2/BECN1.
PUM2/PUM1 has lost its interaction with ATXN1L/ATXN1.
MTOR inhibits ULK1/ULK2 by phosphorylation.
PIK3C3 activates 1-Phosphatidyl-1D-myo-inositol 3-phosphate.
1-Phosphatidyl-1D-myo-inositol 3-phosphate activates WIPI2/WIPI1.
ATG2B/ATG2A binds WIPI2/WIPI1.
TBPL1/TBPL2/TBP has lost its interaction with XBP1 and MYOD1.
TBPL1/TBPL2/TBP inhibits RBPJL/RBPJ, SP1, GTF2B and NFYA.
RELN activates VLDLR.
VLDLR binds DAB1.
DAB1 activates PIK3CA group (PIK3CA, PIK3CD, PIK3CB, PIK3R3, PIK3R2, PIK3R1).
PIK3CA group activates AKT2 group (AKT2, AKT1, AKT3, 109385878 [AKT]).

[Genes]
PIK3C3 (109380396): phosphatidylinositol 3-kinase catalytic subunit type 3 [K00914; EC 2.7.1.137]
PIK3CA (109372681): phosphatidylinositol 4,5-bisphosphate 3-kinase catalytic subunit alpha isoform isoform X1 [K00922; EC 2.7.1.153]
PIK3CD (109381238): phosphatidylinositol 4,5-bisphosphate 3-kinase catalytic subunit delta isoform [K00922; EC 2.7.1.153]
PIK3CB (109394108): phosphatidylinositol 4,5-bisphosphate 3-kinase catalytic subunit beta isoform [K00922; EC 2.7.1.153]
PIK3R3 (109373811): phosphatidylinositol 3-kinase regulatory subunit gamma isoform X1 [K02649]
PIK3R2 (109382484): phosphatidylinositol 3-kinase regulatory subunit beta [K02649]
PIK3R1 (109395865): phosphatidylinositol 3-kinase regulatory subunit alpha isoform X1 [K02649]
PRKCA (109380289): protein kinase C alpha type isoform X1 [K02677; EC 2.7.11.13]
109376413: proteasome subunit alpha type-1 [K02725; EC 3.4.25.1]
PSMA1 (109388284): proteasome subunit alpha type-1 [K02725; EC 3.4.25.1]
109394924: proteasome subunit alpha type-2 [K02726; EC 3.4.25.1]
109396829: proteasome subunit alpha type-2-like [K02726; EC 3.4.25.1]
PSMA3 (109383946): proteasome subunit alpha type-3 [K02727; EC 3.4.25.1]
PSMA4 (109381509): proteasome subunit alpha type-4 [K02728; EC 3.4.25.1]
PSMA5 (109375304): proteasome subunit alpha type-5 isoform X1 [K02729; EC 3.4.25.1]
PSMA6 (109383874): proteasome subunit alpha type-6 [K02730; EC 3.4.25.1]
PSMA7 (109380002): proteasome subunit alpha type-7 [K02731; EC 3.4.25.1]
PSMA8 (109390102): proteasome subunit alpha type-7-like [K02731; EC 3.4.25.1]
PSMB1 (109391707): proteasome subunit beta type-1 [K02732; EC 3.4.25.1]
PSMB2 (109390459): proteasome subunit beta type-2 isoform X1 [K02734; EC 3.4.25.1]
PSMB3 (109380799): proteasome subunit beta type-3 [K02735; EC 3.4.25.1]
PSMB4 (109374391): proteasome subunit beta type-4 [K02736; EC 3.4.25.1]
PSMB5 (109393600): proteasome subunit beta type-5 [K02737; EC 3.4.25.1]
PSMB6 (109394697): proteasome subunit beta type-6 [K02738; EC 3.4.25.1]
PSMB7 (109391352): proteasome subunit beta type-7 [K02739; EC 3.4.25.1]
PSMD2 (109396643): 26S proteasome non-ATPase regulatory subunit 2 [K03028]
PSMD4 (109372274): 26S proteasome non-ATPase regulatory subunit 4 [K03029]
PSMD14 (109379869): 26S proteasome non-ATPase regulatory subunit 14 [K03030]
PSMD8 (109395319): 26S proteasome non-ATPase regulatory subunit 8 [K03031]
PSMD1 (109373947): 26S proteasome non-ATPase regulatory subunit 1 [K03032]
PSMD3 (109380761): 26S proteasome non-ATPase regulatory subunit 3 [K03033]
PSMD12 (109380331): 26S proteasome non-ATPase regulatory subunit 12 [K03035]
PSMD11 (109385168): 26S proteasome non-ATPase regulatory subunit 11 isoform X1 [K03036]
PSMD6 (109371536): 26S proteasome non-ATPase regulatory subunit 6 [K03037]
PSMD7 (109390306): 26S proteasome non-ATPase regulatory subunit 7 [K03038]
PSMD13 (109378084): 26S proteasome non-ATPase regulatory subunit 13 isoform X1 [K03039]
PSMC2 (109389526): 26S protease regulatory subunit 7 [K03061]
PSMC1 (109382668): 26S protease regulatory subunit 4 isoform X1 [K03062]
PSMC4 (109374866): 26S protease regulatory subunit 6B [K03063]
PSMC6 (109384258): 26S protease regulatory subunit 10B [K03064]
PSMC3 (109390170): 26S protease regulatory subunit 6A [K03065]
PSMC5 (109380274): 26S protease regulatory subunit 8 [K03066]
TBPL1 (109371923): TATA box-binding protein-like protein 1 [K03120]
TBPL2 (109384600): TATA box-binding protein-like protein 2 [K03120]
TBP (109391700): TATA-box-binding protein [K03120]
GTF2B (109376725): transcription initiation factor IIB [K03124]
TRAF2 (109381672): TNF receptor-associated factor 2 [K03173; EC 2.3.2.27]
CACNA1A (109394251): voltage-dependent P/Q-type calcium channel subunit alpha-1A isoform X1 [K04344]
MAP3K5 (109385622): mitogen-activated protein kinase kinase kinase 5 [K04426; EC 2.7.11.25]
109377948: mitogen-activated protein kinase 10 [K04440; EC 2.7.11.24]
MAPK8 (109392215): mitogen-activated protein kinase 8 isoform X1 [K04440; EC 2.7.11.24]
MAPK9 (109392748): mitogen-activated protein kinase 9 [K04440; EC 2.7.11.24]
AKT2 (109374859): RAC-beta serine/threonine-protein kinase [K04456; EC 2.7.11.1]
AKT1 (109381083): RAC-alpha serine/threonine-protein kinase [K04456; EC 2.7.11.1]
AKT3 (109385353): RAC-gamma serine/threonine-protein kinase isoform X1 [K04456; EC 2.7.11.1]
109385878: RAC-beta serine/threonine-protein kinase-like isoform X1 [K04456; EC 2.7.11.1]
GRM1 (109380898): metabotropic glutamate receptor 1 [K04603]
109385746: guanine nucleotide-binding protein G(q) subunit alpha-like [K04634]
SP1 (109391846): transcription factor Sp1 [K04684]
109390063: potassium voltage-gated channel Shaw-related subfamily C member 3 [K04889]
KCNC3 (109391004): potassium voltage-gated channel Shaw-related subfamily C member 3 [K04889]
KCND3 (109373547): potassium voltage-gated channel Shal-related subfamily D member 3 [K04893]
ITPR1 (109395800): inositol 1,4,5-trisphosphate receptor type 1 [K04958]
109372316: inositol 1,4,5-triphosphate receptor type 2 [K04959]
ITPR3 (109392407): inositol 1,4,5-trisphosphate receptor type 3 [K04960]
109395341: ryanodine receptor 1 [K04961]
TRPC3 (109396477): short transient receptor potential channel 3 [K04966]
GRIA1 (109390802): glutamate receptor 1 isoform X1 [K05197]
GRIA2 (109372942): glutamate receptor 2 isoform X1 [K05198]
GRIA3 (109390887): glutamate receptor 3 isoform X1 [K05199]
GRIN1 (109382502): glutamate receptor ionotropic, NMDA 1 [K05208]
GRIN2A (109387184): glutamate receptor ionotropic, NMDA 2A [K05209]
GRIN2B (109383120): glutamate receptor ionotropic, NMDA 2B [K05210]
GRIN2C (109383627): glutamate receptor ionotropic, NMDA 2C [K05211]
GRIN2D (109390975): glutamate receptor ionotropic, NMDA 2D [K05212]
GRIN3A (109395037): glutamate receptor ionotropic, NMDA 3A [K05213]
GRIN3B (109390640): glutamate receptor ionotropic, NMDA 3B isoform X1 [K05214]
SLC1A6 (109376074): excitatory amino acid transporter 4 [K05617]
ATP2A1 (109385859): sarcoplasmic/endoplasmic reticulum calcium ATPase 1 isoform X1 [K05853; EC 7.2.2.10]
ATP2A2 (109386055): sarcoplasmic/endoplasmic reticulum calcium ATPase 2 [K05853; EC 7.2.2.10]
ATP2A3 (109391912): sarcoplasmic/endoplasmic reticulum calcium ATPase 3 isoform X1 [K05853; EC 7.2.2.10]
PLCB4 (109378976): 1-phosphatidylinositol 4,5-bisphosphate phosphodiesterase beta-4 [K05858; EC 3.1.4.11]
PLCB1 (109378977): 1-phosphatidylinositol 4,5-bisphosphate phosphodiesterase beta-1 [K05858; EC 3.1.4.11]
PLCB2 (109383976): LOW QUALITY PROTEIN: 1-phosphatidylinositol 4,5-bisphosphate phosphodiesterase beta-2 [K05858; EC 3.1.4.11]
PLCB3 (109384329): 1-phosphatidylinositol 4,5-bisphosphate phosphodiesterase beta-3 isoform X1 [K05858; EC 3.1.4.11]
VDAC1 (109382625): voltage-dependent anion-selective channel protein 1 isoform X1 [K05862]
SLC25A5 (109374086): solute carrier family 25 (mitochondrial adenine nucleotide translocator), member 4/5/6/31 [K05863]
SLC25A6 (109375563): ADP/ATP translocase 3 [K05863]
109390884: solute carrier family 25 (mitochondrial adenine nucleotide translocator), member 4/5/6/31 [K05863]
SLC25A31 (109394950): ADP/ATP translocase 4 [K05863]
SLC25A4 (109395862): ADP/ATP translocase 1 [K05863]
RBPJL (109379963): recombining binding protein suppressor of hairless-like protein [K06053]
RBPJ (109382706): recombining binding protein suppressor of hairless isoform X1 [K06053]
RELN (109389504): reelin [K06249; EC 3.4.21.-]
ADRM1 (109380082): proteasomal ubiquitin receptor ADRM1 isoform X1 [K06691]
PSMD9 (109386104): 26S proteasome regulatory subunit N4 [K06693]
MTOR (109381262): serine/threonine-protein kinase mTOR [K07203; EC 2.7.11.1]
NFYA (109393797): nuclear transcription factor Y subunit alpha isoform X1 [K08064]
ULK2 (109382195): serine/threonine-protein kinase ULK2 [K08269; EC 2.7.11.1]
ATG13 (109390214): autophagy-related protein 13 isoform X1 [K08331]
PIK3R4 (109374379): phosphoinositide 3-kinase regulatory subunit 4 [K08333; EC 2.7.11.1]
BECN2 (109385348): beclin-2 [K08334]
BECN1 (109395787): beclin-1 isoform X1 [K08334]
RORA (109387092): nuclear receptor ROR-alpha isoform X1 [K08532]
CYCS (109381354): cytochrome c [K08738]
109393551: cytochrome c [K08738]
ERN1 (109380320): serine/threonine-protein kinase/endoribonuclease IRE1 [K08852; EC 2.7.11.1, 3.1.26.-]
AFG3L2 (109373572): AFG3 family protein [K08956; EC 3.4.24.-]
XBP1 (109383072): LOW QUALITY PROTEIN: X-box-binding protein 1 [K09027]
MYOD1 (109388104): myoblast determination protein 1 [K09064]
PPIF (109372639): peptidyl-prolyl cis-trans isomerase F, mitochondrial [K09565; EC 5.2.1.8]
SEM1 (109393125): LOW QUALITY PROTEIN: 26S proteasome complex subunit DSS1 [K10881]
KAT5 (109384147): histone acetyltransferase KAT5 [K11304; EC 2.3.1.48]
ATXN3 (109382673): ataxin-3 isoform X1 [K11863; EC 3.4.22.-]
NOP56 (109384444): nucleolar protein 56 [K14564]
VDAC2 (109372707): voltage-dependent anion-selective channel protein 2 isoform X1 [K15040]
109392355: voltage-dependent anion channel protein 2 [K15040]
VDAC3 (109386288): voltage-dependent anion-selective channel protein 3 isoform X1 [K15041]
PDYN (109384368): proenkephalin-B [K15840]
OPA1 (109387086): dynamin-like 120 kDa protein, mitochondrial [K17079; EC 3.6.5.5]
RB1CC1 (109376812): RB1-inducible coiled-coil protein 1 isoform X1 [K17589]
TWNK (109379641): twinkle protein, mitochondrial [K17680; EC 5.6.2.3]
ATG14 (109384151): beclin 1-associated autophagy-related key regulator [K17889]
ATG2B (109382750): autophagy-related protein 2 homolog B isoform X1 [K17906]
ATG2A (109384304): autophagy-related protein 2 homolog A isoform X1 [K17906]
WIPI2 (109380230): WD repeat domain phosphoinositide-interacting protein 2 isoform X1 [K17908]
WIPI1 (109380286): WD repeat domain phosphoinositide-interacting protein 1 [K17908]
PUM2 (109388124): pumilio RNA-binding family [K17943]
PUM1 (109391999): pumilio RNA-binding family [K17943]
AMBRA1 (109390228): activating molecule in BECN1-regulated autophagy protein 1 isoform X1 [K17985]
ATXN10 (109387632): ataxin-10 [K19323]
BEAN1 (109390250): protein BEAN1 [K19324]
PRKCB (109386578): protein kinase C beta type isoform X1 [K19662; EC 2.7.11.13]
PRKCG (109372505): protein kinase C gamma type [K19663; EC 2.7.11.13]
ATG101 (109371395): autophagy-related protein 101 [K19730]
VLDLR (109384498): very low-density lipoprotein receptor isoform X1 [K20053]
DAB1 (109377007): disabled homolog 1 [K20054]
CIC (109374462): protein capicua homolog isoform X1 [K20225]
MCU (109372784): calcium uniporter protein, mitochondrial [K20858]
NRBF2 (109380647): nuclear receptor-binding factor 2 isoform X1 [K21246]
ULK1 (109396788): serine/threonine-protein kinase ULK1 [K21357; EC 2.7.11.1]
OMA1 (109374030): metalloendopeptidase OMA1, mitochondrial [K23010; EC 3.4.24.-]
ATXN1L (109389060): ataxin-1 [K23616]
ATXN1 (109395026): ataxin-1 [K23616]
ATXN2 (109382247): ataxin-2 isoform X1 [K23625]
ATXN2L (109385857): ataxin-2-like protein isoform X1 [K23625]
FGF14 (109372157): fibroblast growth factor 14 isoform X1 [K23920]
SPTBN2 (109384199): spectrin beta, non-erythrocytic 2 [K23932]
